Pentose and glucuronate interconversions in Alistipes [Bacteroidales] bacterium 55 9 (metagenomic species pangenome msp_0636)
Subsystem of Gut microbiome atlas model msp_0636, a genome-scale metabolic model of Alistipes [Bacteroidales] bacterium 55 9 (metagenomic species pangenome msp_0636). It holds 19 reactions.
The model file names no subsystems; reactions are grouped by the subsystem or pathway that their identifiers have in BiGG, VMH, KEGG or MetaCyc, so a group may be only a fragment of its pathway.

reaction | equation | compartment | EC | gene rule | PMID
rxn00196: 2,5-dioxopentanoate:NADP+ 5-oxidoreductase | H2O + NADP + 2,5-Dioxopentanoate => NADPH + 2-Oxoglutarate + 2 H+ | cytosol | 1.2.1.26 | - | -
rxn00213: UTP:alpha-D-glucose-1-phosphate uridylyltransferase | UTP + Glucose-1-phosphate <=> PPi + UDP-glucose | cytosol | 2.7.7.9 | - | -
rxn00211: UDPglucose:NAD+ oxidoreductase | H2O + 2 NAD + UDP-glucose => 2 NADH + 3 H+ + UDPglucuronate | cytosol | 1.1.1.22 | - | -
rxn01041: D-xylose:NAD+ 1-oxidoreductase | NAD + Xylose <=> NADH + H+ + D-Xylonolactone | cytosol | 1.1.1.175, 1.1.1.121 | - | -
rxn01042: D-xylose:NADP+ 1-oxidoreductase | NADP + Xylose <=> NADPH + H+ + D-Xylonolactone | cytosol | 1.1.1.179 | - | -
rxn01044: D-Xylose ketol-isomerase | Xylose <=> D-Lyxulose | cytosol | 5.3.1.5 | - | -
rxn01199: ATP:D-xylulose 5-phosphotransferase | ATP + D-Lyxulose => ADP + D-Xylulose5-phosphate | cytosol | 2.7.1.17 | - | -
rxn04082: L-ribulose-5-phosphate 4-epimerase | L-ribulose-5-phosphate <=> D-Xylulose5-phosphate | cytosol | 5.1.3.4 | - | -
rxn01386: D-Lyxose ketol-isomerase | D-Lyxulose <=> D-Lyxose | cytosol | 5.3.1.15 | - | -
rxn01114: ATP:D-ribulose 5-phosphotransferase | ATP + D-Ribulose => ADP + D-Ribulose5-phosphate | cytosol | 2.7.1.16, 2.7.1.47 | - | -
rxn01292: L-Arabinose ketol-isomerase | L-Arabinose <=> L-Ribulose | cytosol | 5.3.1.4 | - | -
rxn01763: ATP:L-ribulose 5-phosphotransferase | ATP + L-Ribulose => ADP + L-ribulose-5-phosphate | cytosol | 2.7.1.16 | - | -
rxn01390: ATP:L-rhamnulose 1-phosphotransferase | ATP + L-Lyxulose <=> ADP + L-Xylulose 1-phosphate | cytosol | 2.7.1.5 | - | -
rxn01308: L-Xylulose 1-phosphate lactaldehyde-lyase | L-Xylulose 1-phosphate => Glycerone-phosphate + Glycolaldehyde | cytosol | 4.1.2.19 | - | -
rxn03043: 5-Dehydro-4-deoxy-D-glucuronate ketol-isomerase | 5-Dehydro-4-deoxy-D-glucuronate <=> 2,5-Diketo-3-deoxy-D-gluconate | cytosol | 5.3.1.17 | - | -
rxn01124: 2-Dehydro-3-deoxy-D-gluconate:NAD+ 5-oxidoreductase | NADH + H+ + 2,5-Diketo-3-deoxy-D-gluconate => NAD + 2-keto-3-deoxygluconate | cytosol | 1.1.1.125, 1.1.1.127 | - | -
rxn03885: D-mannonate hydro-lyase | D-Mannonate => H2O + 2-keto-3-deoxygluconate | cytosol | 4.2.1.8 | - | -
rxn06005: beta-D-Glucuronoside glucuronosohydrolase | H2O + Glucuronide => Alcohol + Glucuronate | cytosol | 3.2.1.31 | - | -
rxn01080: D-Glucuronate ketol-isomerase | Glucuronate <=> D-Fructuronate | cytosol | 5.3.1.12 | - | -